Organism: Cryobacterium luteum. Proteins placed by automatic annotation (unreviewed entries).

Sub-pathway: dUMP from dCTP
Step 1 of 1: dCTP deaminase (dUMP-forming) (EC 3.5.4.30). Genes: dcd (E3O10_01580, A0A1H8HQU3)
  dCTP + 2 H2O = dUMP + NH4(+) + diphosphate [RHEA:19205]

Sub-pathway: dUMP from dCTP (dUTP route)
Step 2 of 2: dUTP diphosphatase (EC 3.6.1.23). Genes: dut (E3O10_16850, A0A1H8LLM7)
  dUTP + H2O = dUMP + diphosphate + H(+) [RHEA:10248]

Pathway: dUMP biosynthesis (pyrimidine metabolism) in Cryobacterium luteum.
